Glycine biosynthesis in Rufibacter radiotolerans

Class: Amino-acid biosynthesis. Proteins placed by automatic annotation (unreviewed entries).

Sub-pathway: glycine from L-serine
Step 1 of 1: glycine hydroxymethyltransferase (EC 2.1.2.1). Genes: glyA (TH63_17970, A0A0H4VTH5)
  (6R)-5,10-methylene-5,6,7,8-tetrahydrofolate + glycine + H2O = (6S)-5,6,7,8-tetrahydrofolate + L-serine [RHEA:15481]
